A KEGG organism pathway
Organism: Bartonella krasnovii OE 1-1 (Prokaryotes > Bacteria > Alphaproteobacteria > Bartonella)
The steps and any description are KEGG's general ones. This genome's genes are matched to them by orthology.

Reaction sequence 1
(1) Acetyl-CoA + Oxaloacetate <=> Citrate. Citrate + CoA <=> Acetyl-CoA + H2O + Oxaloacetate (R00351, EC 2.3.3.1). Catalysed by citrate synthase: gltA (D1092_02990).
(2) Citrate <=> Isocitrate. Citrate <=> cis-Aconitate + H2O (R01325, EC 4.2.1.3). Catalysed by aconitate hydratase: acnA (D1092_09225). Then: Isocitrate <=> cis-Aconitate + H2O (R01900, EC 4.2.1.3). Catalysed by aconitate hydratase: acnA. Alternatively: Citrate <=> Isocitrate (R01324, EC 4.2.1.3). Catalysed by aconitate hydratase: acnA.
(3) Isocitrate => 2-Oxoglutarate. Isocitrate + NADP+ <=> Oxalosuccinate + NADPH + H+ (R01899, EC 1.1.1.42). Catalysed by isocitrate dehydrogenase: D1092_03285. Then: Oxalosuccinate <=> 2-Oxoglutarate + CO2 (R00268, EC 1.1.1.42). Catalysed by isocitrate dehydrogenase: D1092_03285. Alternatively: Isocitrate + NADP+ <=> 2-Oxoglutarate + CO2 + NADPH + H+ (R00267, EC 1.1.1.42). Catalysed by isocitrate dehydrogenase: D1092_03285.
(4) 2-Oxoglutarate + Enzyme N6-(lipoyl)lysine => [Dihydrolipoyllysine-residue succinyltransferase] S-succinyldihydrolipoyllysine. 2-Oxoglutarate + Thiamin diphosphate <=> 3-Carboxy-1-hydroxypropyl-ThPP + CO2 (R00621, EC 1.2.4.2). Catalysed by 2-oxoglutarate dehydrogenase E1 component: D1092_08605. Then: 3-Carboxy-1-hydroxypropyl-ThPP + Enzyme N6-(lipoyl)lysine <=> [Dihydrolipoyllysine-residue succinyltransferase] S-succinyldihydrolipoyllysine + Thiamin diphosphate (R03316, EC 1.2.4.2). Catalysed by 2-oxoglutarate dehydrogenase E1 component: D1092_08605. Alternatively: 2-Oxoglutarate + Enzyme N6-(lipoyl)lysine <=> [Dihydrolipoyllysine-residue succinyltransferase] S-succinyldihydrolipoyllysine + CO2 (R01700, EC 1.2.4.2). Catalysed by 2-oxoglutarate dehydrogenase E1 component: D1092_08605.
(5) [Dihydrolipoyllysine-residue succinyltransferase] S-succinyldihydrolipoyllysine <=> Succinyl-CoA + Enzyme N6-(dihydrolipoyl)lysine. Succinyl-CoA + Enzyme N6-(dihydrolipoyl)lysine <=> CoA + [Dihydrolipoyllysine-residue succinyltransferase] S-succinyldihydrolipoyllysine (R02570, EC 2.3.1.61). Catalysed by 2-oxoglutarate dehydrogenase E2 component (dihydrolipoamide succinyltransferase): odhB (D1092_08600).
(6) Enzyme N6-(dihydrolipoyl)lysine <=> Enzyme N6-(lipoyl)lysine. Enzyme N6-(dihydrolipoyl)lysine + NAD+ <=> Enzyme N6-(lipoyl)lysine + NADH + H+ (R07618, EC 1.8.1.4). Catalysed by dihydrolipoyl dehydrogenase: D1092_08595, lpdA (D1092_02350).
(7) Succinyl-CoA <=> Succinate. ATP + Succinate + CoA <=> ADP + Orthophosphate + Succinyl-CoA (R00405, EC 6.2.1.5). Catalysed by succinyl-CoA synthetase alpha subunit: sucD (D1092_08610); succinyl-CoA synthetase beta subunit: sucC (D1092_08615).
(8) Succinate <=> Fumarate. Quinone + Succinate <=> Hydroquinone + Fumarate (R02164, EC 1.3.5.1). Catalysed by succinate dehydrogenase flavoprotein subunit: D1092_08205; succinate dehydrogenase iron-sulfur subunit: D1092_08200; succinate dehydrogenase cytochrome b subunit: sdhC (D1092_08215); succinate dehydrogenase membrane anchor subunit: sdhD (D1092_08210).
(9) Fumarate <=> (S)-Malate. (S)-Malate <=> Fumarate + H2O (R01082, EC 4.2.1.2). Catalysed by fumarate hydratase, class II: fumC (D1092_07325).
(10) (S)-Malate <=> Oxaloacetate. (S)-Malate + NAD+ <=> Oxaloacetate + NADH + H+ (R00342, EC 1.1.1.37). Catalysed by malate dehydrogenase: mdh (D1092_08620).

Reaction sequence 2
(1) Pyruvate + Thiamin diphosphate => 2-(alpha-Hydroxyethyl)thiamine diphosphate. Pyruvate + Thiamin diphosphate <=> 2-(alpha-Hydroxyethyl)thiamine diphosphate + CO2 (R00014, EC 1.2.4.1). Catalysed by pyruvate dehydrogenase E1 component subunit alpha: pdhA (D1092_02335); pyruvate dehydrogenase E1 component subunit beta: D1092_02340.
(2) 2-(alpha-Hydroxyethyl)thiamine diphosphate + Enzyme N6-(lipoyl)lysine <=> [Dihydrolipoyllysine-residue acetyltransferase] S-acetyldihydrolipoyllysine + Thiamin diphosphate (R03270, EC 1.2.4.1). Catalysed by pyruvate dehydrogenase E1 component subunit alpha: pdhA; pyruvate dehydrogenase E1 component subunit beta: D1092_02340.
(3) [Dihydrolipoyllysine-residue acetyltransferase] S-acetyldihydrolipoyllysine <=> Acetyl-CoA + Enzyme N6-(dihydrolipoyl)lysine. Acetyl-CoA + Enzyme N6-(dihydrolipoyl)lysine <=> CoA + [Dihydrolipoyllysine-residue acetyltransferase] S-acetyldihydrolipoyllysine (R02569, EC 2.3.1.12). Catalysed by pyruvate dehydrogenase E2 component (dihydrolipoyllysine-residue acetyltransferase): D1092_02345.
Alternative to steps 1-3: Pyruvate => Acetyl-CoA. Pyruvate + CoA + NAD+ <=> Acetyl-CoA + CO2 + NADH + H+ (R00209, EC 1.2.1.104). Catalysed by pyruvate dehydrogenase E1 component subunit alpha: pdhA; pyruvate dehydrogenase E1 component subunit beta: D1092_02340; dihydrolipoyl dehydrogenase: D1092_08595, lpdA; pyruvate dehydrogenase E2 component (dihydrolipoyllysine-residue acetyltransferase): D1092_02345.
(4) Enzyme N6-(dihydrolipoyl)lysine <=> Enzyme N6-(lipoyl)lysine. Reaction R07618 (D1092_08595, lpdA), as in step 6 of reaction sequence 1.

This pathway is Citrate cycle (TCA cycle) - Bartonella krasnovii OE 1-1.
KEGG pathway barn00020
Class: Metabolism > Carbohydrate metabolism

Modules complete in this genome
Citrate cycle, first carbon oxidation, oxaloacetate => 2-oxoglutarate (M00010)
Citrate cycle, second carbon oxidation, 2-oxoglutarate => oxaloacetate (M00011)
Citrate cycle (TCA cycle, Krebs cycle) (M00009)
Pyruvate oxidation, pyruvate => acetyl-CoA (M00307)
